A KEGG organism pathway
Organism: Paraburkholderia edwinii (Prokaryotes > Bacteria > Betaproteobacteria > Paraburkholderia)
Derived from the reference map by orthology, which does not show that the pathway is active here.

[Reaction sequence 1]
Step 1: L-Aspartate => Iminoaspartate. L-Aspartate + Oxygen <=> Iminoaspartate + Hydrogen peroxide (R00481, EC 1.4.3.16). Catalysed by L-aspartate oxidase: nadB (KZJ38_19555).
Step 2: Iminoaspartate => Quinolinate. Quinolinate + 2 H2O + Orthophosphate <=> Iminoaspartate + Glycerone phosphate (R04292, EC 2.5.1.72). Catalysed by quinolinate synthase: nadA (KZJ38_19565).
Step 3: Quinolinate => Nicotinate D-ribonucleotide. Nicotinate D-ribonucleotide + Diphosphate + CO2 <=> Quinolinate + 5-Phospho-alpha-D-ribose 1-diphosphate (R03348, EC 2.4.2.19). Catalysed by nicotinate-nucleotide pyrophosphorylase (carboxylating): nadC (KZJ38_19560).
Step 4: Nicotinate D-ribonucleotide <=> Deamino-NAD+. ATP + Nicotinate D-ribonucleotide <=> Diphosphate + Deamino-NAD+ (R03005, EC 2.7.7.18). Catalysed by nicotinate-nucleotide adenylyltransferase: KZJ38_08100.
Step 5: Deamino-NAD+ => NAD+. ATP + Deamino-NAD+ + Ammonia <=> AMP + Diphosphate + NAD+ (R00189, EC 6.3.1.5). Catalysed by NAD+ synthase: nadE (KZJ38_30275). Alternatively: ATP + Deamino-NAD+ + L-Glutamine + H2O <=> AMP + Diphosphate + NAD+ + L-Glutamate (R00257, EC 6.3.5.1). Catalysed by NAD+ synthase (glutamine-hydrolysing): KZJ38_15350.

[Further reactions]
* Nicotinate => 6-Hydroxynicotinate. Nicotinate + H2O + 2 Ferricytochrome <=> 6-Hydroxynicotinate + 2 Ferrocytochrome + 2 H+ (R09473, EC 1.17.2.1). Catalysed by nicotinate dehydrogenase subunit A: KZJ38_05555; nicotinate dehydrogenase subunit B: KZJ38_05560.
* Maleic acid <=> Fumarate (R01087, EC 5.2.1.1). Catalysed by maleate isomerase: KZJ38_19170.
* Succinate semialdehyde => Succinate. Succinate semialdehyde + NAD+ + H2O <=> Succinate + NADH + H+ (R00713, EC 1.2.1.16). Catalysed by succinate-semialdehyde dehydrogenase / glutarate-semialdehyde dehydrogenase: KZJ38_18025, KZJ38_27085.
* Succinate semialdehyde => Succinate. Succinate semialdehyde + NADP+ + H2O <=> Succinate + NADPH + H+ (R00714, EC 1.2.1.16, 1.2.1.79). Catalysed by succinate-semialdehyde dehydrogenase / glutarate-semialdehyde dehydrogenase: KZJ38_18025, KZJ38_27085.
* (2R,3S)-2,3-Dimethylmalate <=> Propanoate + Pyruvate (R01355, EC 4.1.3.32). Catalysed by 2,3-dimethylmalate lyase: KZJ38_30925.
* Nicotinate D-ribonucleotide <=> Nicotinate. Nicotinate D-ribonucleotide + Diphosphate + ADP + Orthophosphate <=> Nicotinate + 5-Phospho-alpha-D-ribose 1-diphosphate + ATP + H2O + H+ (R01724, EC 6.3.4.21). Catalysed by nicotinate phosphoribosyltransferase: pncB (KZJ38_06785).
* Nicotinate D-ribonucleotide => Nicotinate D-ribonucleoside. Nicotinate D-ribonucleotide + H2O <=> Nicotinate D-ribonucleoside + Orthophosphate (R03346, EC 3.1.3.5). Catalysed by 5'-nucleotidase: KZJ38_20845; 5'/3'-nucleotidase: surE (KZJ38_10150).
* Nicotinamide => Nicotinate. Nicotinamide + H2O <=> Nicotinate + Ammonia (R01268, EC 3.5.1.19). Catalysed by nicotinamidase/pyrazinamidase: pncA (KZJ38_10545).
* Nicotinamide D-ribonucleotide <=> NAD+. ATP + Nicotinamide D-ribonucleotide <=> Diphosphate + NAD+ (R00137, EC 2.7.7.18). Catalysed by nicotinate-nucleotide adenylyltransferase: KZJ38_08100.
* NAD+ => NADP+. ATP + NAD+ <=> ADP + NADP+ (R00104, EC 2.7.1.23). Catalysed by NAD+ kinase: KZJ38_04755.
* NAD+ => Nicotinamide. NAD+ + Histone N6-acetyl-L-lysine + H2O <=> Nicotinamide + Histone-L-lysine + O-Acetyl-ADP-ribose + H+ (R10633, EC 2.3.1.286). Catalysed by NAD-dependent protein deacetylase/lipoamidase: KZJ38_01055.
* NAD+ => Nicotinamide. NAD+ + Protein N6-acetyl-L-lysine + H2O <=> Nicotinamide + Protein lysine + O-Acetyl-ADP-ribose + H+ (R10634, EC 2.3.1.286). Catalysed by NAD-dependent protein deacetylase/lipoamidase: KZJ38_01055.
* NAD+ <=> NADP+. NADPH + NAD+ + H+ <=> NADP+ + NADH + H+ (R13176, EC 7.1.1.1). Catalysed by proton-translocating NAD(P)+ transhydrogenase subunit alpha: KZJ38_04555, KZJ38_04560, KZJ38_20020; proton-translocating NAD(P)+ transhydrogenase subunit beta: KZJ38_04565, KZJ38_20015, KZJ38_29610.
* Nicotinamide D-ribonucleotide => Nicotinate D-ribonucleotide. Nicotinamide D-ribonucleotide + H2O <=> Nicotinate D-ribonucleotide + Ammonia (R02322, EC 3.5.1.42). Catalysed by nicotinamide-nucleotide amidase: KZJ38_04205, KZJ38_11240.
* Nicotinamide D-ribonucleotide => Nicotinamide-beta-riboside. Nicotinamide D-ribonucleotide + H2O <=> Nicotinamide-beta-riboside + Orthophosphate (R02323, EC 3.1.3.5). Catalysed by 5'-nucleotidase: KZJ38_20845; 5'/3'-nucleotidase: surE.

This pathway is Nicotinate and nicotinamide metabolism - Paraburkholderia edwinii.
KEGG pathway pew00760
Class: Metabolism > Metabolism of cofactors and vitamins

[Modules complete in this genome]
* NAD biosynthesis, aspartate => quinolinate => NAD (M00115)
